Organism: Treponema brennaborense DSM 12168. Proteins placed by automatic annotation (unreviewed entries).

Sub-pathway: L-histidine from 5-phospho-alpha-D-ribose 1-diphosphate
Step 1 of 9: ATP phosphoribosyltransferase (EC 2.4.2.17). Genes: hisG (Trebr_0180, F4LLT9)
  1-(5-phospho-beta-D-ribosyl)-ATP + diphosphate = 5-phospho-alpha-D-ribose 1-diphosphate + ATP [RHEA:18473]
Step 3 of 9: phosphoribosyl-AMP cyclohydrolase (EC 3.5.4.19); phosphoribosyl-ATP diphosphatase (EC 3.6.1.31). Genes: Trebr_2361 (F4LMA4)
  1-(5-phospho-beta-D-ribosyl)-5'-AMP + H2O = 1-(5-phospho-beta-D-ribosyl)-5-[(5-phospho-beta-D-ribosylamino)methylideneamino]imidazole-4-carboxamide [RHEA:20049]
  1-(5-phospho-beta-D-ribosyl)-ATP + H2O = 1-(5-phospho-beta-D-ribosyl)-5'-AMP + diphosphate + H(+) [RHEA:22828]
Step 5 of 9: imidazole glycerol-phosphate synthase (EC 4.3.2.10). Genes: hisF (Trebr_0751, F4LIE7)
  5-[(5-phospho-1-deoxy-D-ribulos-1-ylimino)methylamino]-1-(5-phospho-beta-D-ribosyl)imidazole-4-carboxamide + L-glutamine = D-erythro-1-(imidazol-4-yl)glycerol 3-phosphate + 5-amino-1-(5-phospho-beta-D-ribosyl)imidazole-4-carboxamide + L-glutamate + H(+) [RHEA:24793]
Step 5 of 9: imidazole glycerol-phosphate synthase (EC 4.3.2.10); glutaminase (EC 3.5.1.2). Genes: hisH (Trebr_0752, F4LIE8)
  5-[(5-phospho-1-deoxy-D-ribulos-1-ylimino)methylamino]-1-(5-phospho-beta-D-ribosyl)imidazole-4-carboxamide + L-glutamine = D-erythro-1-(imidazol-4-yl)glycerol 3-phosphate + 5-amino-1-(5-phospho-beta-D-ribosyl)imidazole-4-carboxamide + L-glutamate + H(+) [RHEA:24793]
  L-glutamine + H2O = L-glutamate + NH4(+) [RHEA:15889]
Step 6 of 9: imidazoleglycerol-phosphate dehydratase (EC 4.2.1.19). Genes: hisB (Trebr_0179, F4LLF2)
  D-erythro-1-(imidazol-4-yl)glycerol 3-phosphate = 3-(imidazol-4-yl)-2-oxopropyl phosphate + H2O [RHEA:11040]
Step 7 of 9: histidinol-phosphate transaminase (EC 2.6.1.9). Genes: hisC (Trebr_0668, F4LQ89)
  L-histidinol phosphate + 2-oxoglutarate = 3-(imidazol-4-yl)-2-oxopropyl phosphate + L-glutamate [RHEA:23744]
Step 8 of 9: histidinol-phosphatase (EC 3.1.3.15). Genes: Trebr_1013 (F4LJW8), Trebr_2088 (F4LK41), Trebr_0516 (F4LPE8)
  L-histidinol phosphate + H2O = L-histidinol + phosphate [RHEA:14465]

Pathway: L-histidine biosynthesis (amino-acid biosynthesis) in Treponema brennaborense DSM 12168.
